EMBL GEMs Listeria booriae FSL A5 0281: Cofactor and Prosthetic Group Biosynthesis
Organism: Listeria booriae FSL A5 0281
86 reactions and 86 genes.
The model file names no subsystems; reactions are grouped by the subsystem or pathway that their identifiers have in BiGG, VMH, KEGG or MetaCyc, so a group may be only a fragment of its pathway.

- Apoprotein + CoA → Acyl carrier protein + H+ + Adenosine 3',5'-bisphosphate in the cytosol. Acyl-carrier protein synthase (EC 2.7.8.7), encoded by acpS [WP_036083331_1].
- Chorismate + L-Glutamine → 4-amino-4-deoxychorismate + L-Glutamate in the cytosol. 4-amino-4-deoxychorismate synthase (EC 2.6.1.85), encoded by pabB [WP_036084892_1].
- 4-amino-4-deoxychorismate → 4-Aminobenzoate + H+ + Pyruvate in the cytosol. 4-aminobenzoate synthase (EC 4.1.3.38), encoded by pabB [WP_036084892_1] or mltG [WP_036085217_1].
- 4-Aminobenzoate + 6-hydroxymethyl-dihydropterin pyrophosphate → Dihydropteroate + Diphosphate in the cytosol. Dihydropteroate synthase (EC 2.5.1.15), encoded by WP_077916865.1.
- ATP + Dihydropteroate + L-Glutamate → ADP + 7,8-Dihydrofolate + H+ + Phosphate in the cytosol. Dihydrofolate synthase (EC 6.3.2.17), encoded by EP57_RS14530 [WP_036087839_1].
- 7,8-Dihydrofolate + H+ + NADPH ⇌ NADP+ + 5,6,7,8-Tetrahydrofolate in the cytosol. Dihydrofolate reductase (EC 1.5.1.3), encoded by EP57_RS08250 [WP_036085779_1] or EP57_RS13275 [WP_036087427_1].
- Glyceraldehyde 3-phosphate + H+ + Pyruvate → CO2 + 1-deoxy-D-xylulose 5-phosphate in the cytosol. 1-deoxy-D-xylulose 5-phosphate synthase (EC 2.2.1.7), encoded by dxs [WP_036085400_1].
- 1-deoxy-D-xylulose 5-phosphate + H+ + NADPH → 2-C-methyl-D-erythritol 4-phosphate + NADP+ in the cytosol. 1-deoxy-D-xylulose reductoisomerase (EC 1.1.1.267), encoded by EP57_RS07030 [WP_036085461_1].
- 2-C-methyl-D-erythritol 4-phosphate + CTP + H+ → 4-(cytidine 5'-diphospho)-2-C-methyl-D-erythritol + Diphosphate in the cytosol. 2-C-methyl-D-erythritol 4-phosphate cytidylyltransferase (EC 2.7.7.60), encoded by EP57_RS10985 [WP_036086679_1].
- 4-(cytidine 5'-diphospho)-2-C-methyl-D-erythritol + ATP → 2-phospho-4-(cytidine 5'-diphospho)-2-C-methyl-D-erythritol + ADP + H+ in the cytosol. 4-(cytidine 5'-diphospho)-2-C-methyl-D-erythritol kinase (EC 2.7.1.148), encoded by ispE [WP_036088364_1].
- 2-phospho-4-(cytidine 5'-diphospho)-2-C-methyl-D-erythritol → 2-C-methyl-D-erythritol 2,4-cyclodiphosphate + CMP in the cytosol. 2-C-methyl-D-erythritol 2,4-cyclodiphosphate synthase (EC 4.6.1.12), encoded by ispF [WP_036088167_1].
- 2-C-methyl-D-erythritol 2,4-cyclodiphosphate + NADH → 1-hydroxy-2-methyl-2-(E)-butenyl 4-diphosphate + H2O + NAD+ in the cytosol. 2C-methyl-D-erythritol 2,4 cyclodiphosphate dehydratase, encoded by ispG [WP_036085305_1].
- H+ + 1-hydroxy-2-methyl-2-(E)-butenyl 4-diphosphate + NADH → Dimethylallyl diphosphate + H2O + NAD+ in the cytosol. 1-hydroxy-2-methyl-2-(E)-butenyl 4-diphosphate reductase (dmpp) (EC 1.17.1.2), encoded by EP57_RS06325 [WP_036085285_1] or rpsA [WP_036085851_1].
- Dimethylallyl diphosphate + Isopentenyl diphosphate → Geranyl diphosphate + Diphosphate in the cytosol. Dimethylallyltranstransferase (EC 2.5.1.1), encoded by EP57_RS06780 [WP_036085401_1].
- Geranyl diphosphate + Isopentenyl diphosphate → Farnesyl diphosphate + Diphosphate in the cytosol. Geranyltranstransferase (EC 2.5.1.10), encoded by EP57_RS06780 [WP_036085401_1].
- Farnesyl diphosphate + 5 Isopentenyl diphosphate → All-trans-Octaprenyl diphosphate + 5 Diphosphate in the cytosol. Octaprenyl pyrophosphate synthase (EC 2.5.1.90), no gene assigned.
- 1,4-Dihydroxy-2-naphthoate + H+ + All-trans-Octaprenyl diphosphate → 2-Demethylmenaquinol 8 + CO2 + Diphosphate in the cytosol. 1,4-dihydroxy-2-naphthoate octaprenyltransferase (EC 2.5.1.74), no gene assigned.
- Isopentenyl diphosphate ⇌ Dimethylallyl diphosphate in the cytosol. Isopentenyl-diphosphate D-isomerase (EC 5.3.3.2), encoded by fni [WP_036085378_1].
- H+ + 1-hydroxy-2-methyl-2-(E)-butenyl 4-diphosphate + NADH → H2O + Isopentenyl diphosphate + NAD+ in the cytosol. 1-hydroxy-2-methyl-2-(E)-butenyl 4-diphosphate reductase (ipdp) (EC 1.17.1.2), encoded by EP57_RS06325 [WP_036085285_1] or rpsA [WP_036085851_1].
- ATP + L-Glutamate + TRNA (Glu) → AMP + L-Glutamyl-tRNA(Glu) + Diphosphate in the cytosol. Glutamyl-tRNA synthetase (EC 6.1.1.24), encoded by gltX [WP_036088165_1].
- L-Glutamyl-tRNA(Glu) + H+ + NADPH → L-Glutamate 1-semialdehyde + NADP+ + TRNA (Glu) in the cytosol. Glutamyl-tRNA reductase (EC 1.2.1.70), encoded by hemA [WP_036087827_1].
- L-Glutamate 1-semialdehyde ⇌ 5-Amino-4-oxopentanoate in the cytosol. Glutamate-1-semialdehyde aminotransferase (EC 5.4.3.8), encoded by EP57_RS01835 [WP_036083670_1] or hemL [WP_036087836_1].
- 2 5-Amino-4-oxopentanoate → H+ + 2 H2O + Porphobilinogen in the cytosol. Porphobilinogen synthase (EC 4.2.1.24), encoded by hemB [WP_036087834_1].
- H2O + 4 Porphobilinogen → Hydroxymethylbilane + 4 Ammonium in the cytosol. Hydroxymethylbilane synthase (EC 4.3.1.8), encoded by hemC [WP_036087828_1].
- Hydroxymethylbilane → H2O + Uroporphyrinogen III in the cytosol. Uroporphyrinogen-III synthase (EC 4.2.1.75), encoded by EP57_RS14510 [WP_036087831_1] or cobA [WP_077916796_1].
- 2 S-Adenosyl-L-methionine + Uroporphyrinogen III → 2 S-Adenosyl-L-homocysteine + Dihydrosirohydrochlorin + H+ in the cytosol. Uroporphyrinogen methyltransferase (EC 2.1.1.107), encoded by EP57_RS14510 [WP_036087831_1] or cobA [WP_077916796_1].
- Dihydrosirohydrochlorin + NAD+ → H+ + NADH + Sirohydrochlorin in the cytosol. Sirohydrochlorin dehydrogenase (NAD) (EC 1.3.1.76), encoded by EP57_RS05785 [WP_036084978_1].
- Fe2+ + Sirohydrochlorin → 3 H+ + Siroheme in the cytosol. Sirohydrochlorin ferrochelatase (EC 4.99.1.4), encoded by EP57_RS05785 [WP_036084978_1].
- 4 H+ + Uroporphyrinogen III → 4 CO2 + Coproporphyrinogen III in the cytosol. Uroporphyrinogen decarboxylase (uroporphyrinogen III) (EC 4.1.1.37), encoded by hemE [WP_036083087_1].
- Coproporphyrinogen III + 2 H+ + O2 → 2 CO2 + 2 H2O + Protoporphyrinogen IX in the cytosol. Coproporphyrinogen oxidase (O2 required) (EC 1.3.3.3), encoded by hemW [WP_036085250_1].
- 1.5 O2 + Protoporphyrinogen IX → 3 H2O + Protoporphyrin in the cytosol. Protoporphyrinogen oxidase (aerobic) (EC 1.3.3.4), encoded by prmC [WP_036087310_1] or WP_077916732.1.
- Fe2+ + Protoporphyrin → 2 H+ + Protoheme in the cytosol. Ferrochelatase (EC 4.99.1.1), no gene assigned.
- 2-Demethylmenaquinone 8 + S-Adenosyl-L-methionine → S-Adenosyl-L-homocysteine + H+ + Menaquinone 8 in the cytosol. S-adenosylmethione:2-demethylmenaquinone methyltransferase, encoded by EP57_RS05060 [WP_036084748_1].
- L-Aspartate + H+ → Beta-Alanine + CO2 in the cytosol. Aspartate 1-decarboxylase (EC 4.1.1.15), encoded by panD [WP_036085805_1].
- Beta-Alanine + ATP + (R)-Pantoate → AMP + H+ + (R)-Pantothenate + Diphosphate in the cytosol. Pantothenate synthase (EC 6.3.2.1), encoded by panC [WP_036085807_1].
- ATP + (R)-Pantothenate → D-4'-Phosphopantothenate + ADP + H+ in the cytosol. Pantothenate kinase (EC 2.7.1.33), encoded by EP57_RS05850 [WP_036085135_1] or coaA [WP_036086221_1].
- Dethiobiotin + 2 Sulfur ⇌ Biotin + Hydrogen sulfide in the cytosol. Biotin synthase (EC 2.8.1.6), no gene assigned.
- Oxidized glutathione + H+ + NADPH ⇌ 2 Reduced glutathione + NADP+ in the cytosol. Glutathione oxidoreductase (EC 1.8.1.7), encoded by gorA [WP_036087302_1].
- Formaldehyde + Reduced glutathione ⇌ Hydroxymethylglutathione in the cytosol. Formaldehyde glutathione ligase (spontaneous) (EC 4.4.1.22), spontaneous (no gene).
- Hydroxymethylglutathione + NAD+ ⇌ S-Formylglutathione + H+ + NADH in the cytosol. Formaldehyde dehydrogenase (EC 1.1.1, 1.1.1.284), encoded by EP57_RS02260 [WP_036083811_1] or EP57_RS11405 [WP_052167653_1].
- S-Formylglutathione + H2O → Formate + Reduced glutathione + H+ in the cytosol. S-Formylglutathione hydralase (EC 3.1.2.12), encoded by fghA [WP_036083809_1].
- GTP + H2O → 2-Amino-4-hydroxy-6-(erythro-1,2,3-trihydroxypropyl)dihydropteridine triphosphate + Formate + H+ in the cytosol. GTP cyclohydrolase I (EC 3.5.4.16), encoded by queF [WP_036084950_1] or folE [WP_036085846_1].
- 2-Amino-4-hydroxy-6-(erythro-1,2,3-trihydroxypropyl)dihydropteridine triphosphate + H2O → Dihydroneopterin monophosphate + H+ + Diphosphate in the cytosol. Dihydroneopterin triphosphate pyrophosphatase (EC 3.6.1.67), encoded by EP57_RS03115 [WP_036084164_1] or EP57_RS08605 [WP_036085857_1] or EP57_RS13070 [WP_036087373_1] or ytkD [WP_036087620_1] or EP57_RS14045 [WP_036087684_1] or EP57_RS16235 [WP_036088437_1].
- Dihydroneopterin monophosphate + H2O → Dihydroneopterin + Phosphate in the cytosol. Dihydroneopterin monophosphate dephosphorylase (EC 3.6.1.-), encoded by EP57_RS08605 [WP_036085857_1] or EP57_RS13070 [WP_036087373_1].
- Dihydroneopterin ⇌ 6-hydroxymethyl dihydropterin + Glycolaldehyde in the cytosol. Dihydroneopterin aldolase reversible (EC 4.1.2.25), no gene assigned.
- 6-hydroxymethyl dihydropterin + ATP → 6-hydroxymethyl-dihydropterin pyrophosphate + AMP + H+ in the cytosol. 6-hydroxymethyl-dihydropterin pyrophosphokinase (EC 2.7.6.3), encoded by folK [WP_036085007_1].
- ATP + GTP → AMP + Guanosine 3'-diphosphate 5'-triphosphate + H+ in the cytosol. GTP diphosphokinase (EC 2.7.6.5), encoded by EP57_RS10280 [WP_036086455_1] or yjbM [WP_036086503_1] or EP57_RS14690 [WP_036087896_1].
- Guanosine 3'-diphosphate 5'-triphosphate + H2O → GTP + Diphosphate in the cytosol. Guanosine 3'-diphosphate 5'-triphosphate 3'-diphosphatase (EC 3.1.7.2), no gene assigned.
- 4-Methyl-5-(2-hydroxyethyl)-thiazole + ATP → 4-Methyl-5-(2-phosphoethyl)-thiazole + ADP + H+ in the cytosol. Hydroxyethylthiazole kinase (EC 2.7.1.50), encoded by thiM [WP_036083899_1].
- 2-Methyl-4-amino-5-hydroxymethylpyrimidine diphosphate + 4-Methyl-5-(2-phosphoethyl)-thiazole + H+ → Diphosphate + Thiamin monophosphate in the cytosol. Thiamine-phosphate diphosphorylase (EC 2.5.1.3), encoded by thiE [WP_036083895_1].
- ATP + Thiamin monophosphate → ADP + Thiamine diphosphate in the cytosol. Thiamine-phosphate kinase (EC 2.7.4.16), no gene assigned.
- 4-Amino-5-hydroxymethyl-2-methylpyrimidine + ATP → 4-Amino-2-methyl-5-phosphomethylpyrimidine + ADP + H+ in the cytosol. Hydroxymethylpyrimidine kinase (ATP) (EC 2.7.1.49), encoded by thiD [WP_036083897_1] or pdxK [WP_036086858_1].
- 4-Amino-2-methyl-5-phosphomethylpyrimidine + ATP → 2-Methyl-4-amino-5-hydroxymethylpyrimidine diphosphate + ADP in the cytosol. Phosphomethylpyrimidine kinase (EC 2.7.4.7), encoded by thiD [WP_036083897_1] or pdxK [WP_036086858_1].
- Chorismate ⇌ Isochorismate in the cytosol. Isochorismate synthase (EC 5.4.4.2), encoded by EP57_RS13825 [WP_036087605_1].
- 3-Methyl-2-oxobutanoate + H2O + 5,10-Methylenetetrahydrofolate → 2-Dehydropantoate + 5,6,7,8-Tetrahydrofolate in the cytosol. 3-methyl-2-oxobutanoate hydroxymethyltransferase (EC 2.1.2.11), encoded by panB [WP_036085808_1].
- 2-Dehydropantoate + H+ + NADPH → NADP+ + (R)-Pantoate in the cytosol. 2-dehydropantoate 2-reductase (EC 1.1.1.169), encoded by WP_077916823.1.
- H2O + NAD+ → AMP + 2 H+ + NMN in the cytosol. NAD diphosphatase (EC 3.6.1.9), encoded by ligA [WP_036083501_1].
- ATP + H+ + NMN → NAD+ + Diphosphate in the cytosol. Nicotinamide-nucleotide adenylyltransferase (EC 2.7.7.18), encoded by WP_052167589.1 or nadR [WP_052167613_1].
- ATP + NAD+ → ADP + H+ + NADP+ in the cytosol. NAD kinase (EC 2.7.1.23), encoded by EP57_RS10410 [WP_036086505_1].
- H2O + NADP+ → NAD+ + Phosphate in the cytosol. NADP phosphatase (EC 3.1.3.-), no gene assigned.
- ATP + Deamino-NAD+ + Ammonium → AMP + H+ + NAD+ + Diphosphate in the cytosol. NAD synthase (nh3) (EC 6.3.1.5), encoded by nadE [WP_036086699_1].
- H2O + Nicotinamide → Nicotinate + Ammonium in the cytosol. Nicotinamidase (EC 3.5.1.19), encoded by EP57_RS09230 [WP_036085994_1] or EP57_RS14725 [WP_036087937_1].
- ATP + H+ + Octanoate (n-C8:0) → AMP + Octanoate (protein bound) + Diphosphate in the cytosol. Octanoate non-lipoylated apo domain ligase, encoded by EP57_RS09265 [WP_036086014_1] or EP57_RS09560 [WP_036086117_1].
- [4Fe-4S] iron-sulfur cluster + 2 S-Adenosyl-L-methionine + H+ + NAD+ + Octanoate (protein bound) → [2Fe-2S] iron-sulfur cluster + 2 5'-Deoxyadenosine + 2 Fe2+ + Lipoate (protein bound) + 2 L-Methionine + NADH in the cytosol. Lipoate synthase, encoded by WP_077916870.1.
- [2Fe-2S] iron-sulfur cluster + S-Adenosyl-L-methionine + Dethiobiotin → [2Fe-1S] desulfurated iron-sulfur cluster + Biotin + 5'-Deoxyadenosine + H+ + L-Methionine in the cytosol. Biotin synthase, no gene assigned.
- [2Fe-1S] desulfurated iron-sulfur cluster + IscS with bound sulfur + IscU scaffold protein → 4 H+ + IscS sulfur acceptor protein + IscU with bound [2Fe-2S] cluster in the cytosol. ISC [2Fe-2S] regeneration, encoded by (EP57_RS06005 [WP_036085187_1] and sufU [WP_036087171_1]) or (sufU [WP_036087171_1] and EP57_RS14200 [WP_036087734_1]).
- L-Cysteine + IscS sulfur acceptor protein → L-Alanine + IscS with bound sulfur in the cytosol. ISC Cysteine desulfuration, encoded by EP57_RS06005 [WP_036085187_1] or EP57_RS14200 [WP_036087734_1].
- FADH2 + 2 Fe2+ + 2 IscS with bound sulfur + IscU with bound [2Fe-2S] cluster → FAD + 6 H+ + 2 IscS sulfur acceptor protein + IscU with two bound [2Fe-2S] clusters in the cytosol. ISC [2Fe-2S] Synthesis II, encoded by (EP57_RS06005 [WP_036085187_1] and sufU [WP_036087171_1]) or (sufU [WP_036087171_1] and EP57_RS14200 [WP_036087734_1]).
- FADH2 + 2 H+ + IscU with two bound [2Fe-2S] clusters → FAD + IscU with bound [4Fe-4S] cluster in the cytosol. ISC [4Fe-4S] Reduction, encoded by sufU [WP_036087171_1] or (EP57_RS06005 [WP_036085187_1] and sufU [WP_036087171_1]) or (sufU [WP_036087171_1] and EP57_RS14200 [WP_036087734_1]).
- 4 H+ + IscU with bound [4Fe-4S] cluster → [4Fe-4S] iron-sulfur cluster + IscU scaffold protein in the cytosol. ISC [4Fe-4S] Transfer, encoded by (EP57_RS06005 [WP_036085187_1] and sufU [WP_036087171_1]) or (sufU [WP_036087171_1] and EP57_RS14200 [WP_036087734_1]).
- 5'-Deoxyadenosine + H2O → 5'-deoxyribose + Adenine in the cytosol. 5'-deoxyadenosine nuclosidase, encoded by mtnN [WP_036085224_1].
- N-((R)-4-Phosphopantothenoyl)-L-cysteine + H+ → CO2 + Pantetheine 4'-phosphate in the cytosol. Phosphopantothenoylcysteine decarboxylase (EC 4.1.1.36), encoded by coaBC [WP_077916818_1].
- ATP + H+ + Pantetheine 4'-phosphate → Dephospho-CoA + Diphosphate in the cytosol. Pantetheine-phosphate adenylyltransferase (EC 2.7.7.3), encoded by coaD [WP_036085925_1].
- ATP + Dephospho-CoA → ADP + CoA + H+ in the cytosol. Dephospho-CoA kinase (EC 2.7.1.24), encoded by coaE [WP_036087816_1].
- ATP + Riboflavin → ADP + FMN + H+ in the cytosol. Riboflavin kinase (EC 2.7.1.26), encoded by EP57_RS06970 [WP_036085440_1] or WP_077916826.1.
- ATP + FMN + H+ → FAD + Diphosphate in the cytosol. FMN adenylyltransferase (EC 2.7.7.2), encoded by EP57_RS06970 [WP_036085440_1] or WP_077916826.1.
- FMN + H+ + NADH → Reduced FMN + NAD+ in the cytosol. FMN reductase (EC 1.5.1.42), encoded by ssuE [WP_036087224_1] or namA [WP_036087440_1].
- FMN + H+ + NADPH → Reduced FMN + NADP+ in the cytosol. FMN reductase (EC 1.5.1.39), encoded by ssuE [WP_036087224_1].
- ATP + N Ribosylnicotinamide C11H15N2O5 → ADP + H+ + NMN in the cytosol. Ribosylnicotinamide kinase (EC 2.7.1.22), encoded by EP57_RS10305 [WP_036086460_1] or nadR [WP_052167613_1].
- 2-Succinyl-6-hydroxy-2,4-cyclohexadiene-1-carboxylate → H2O + O-Succinylbenzoate in the cytosol. O-succinylbenzoate-CoA synthase (EC 4.2.1.113), encoded by WP_036087337.1.
- ATP + CoA + O-Succinylbenzoate → AMP + Diphosphate + O-Succinylbenzoyl-CoA in the cytosol. O-succinylbenzoate-CoA ligase (EC 6.2.1.26), encoded by EP57_RS03720 [WP_036084357_1] or EP57_RS13845 [WP_036087611_1].
- O-Succinylbenzoyl-CoA → CoA + 1,4-Dihydroxy-2-naphthoate in the cytosol. Naphthoate synthase (EC 4.1.3.36), encoded by menB [WP_036087609_1].
- H2O + Pyridoxine 5'-phosphate → Phosphate + Pyridoxine in the cytosol. Pyridoxine 5-phosphate phosphatase (EC 3.1.3.74), encoded by WP_036088186.1.
- ATP + Pyridoxine → ADP + H+ + Pyridoxine 5'-phosphate in the cytosol. Pyridoxine kinase (EC 2.7.1.35), no gene assigned.
- ATP + Pyridoxal → ADP + H+ + Pyridoxal 5'-phosphate in the cytosol. Pyridoxal kinase (EC 2.7.1.35), no gene assigned.
- H2O + Pyridoxal 5'-phosphate → Phosphate + Pyridoxal in the cytosol. Pyridoxal 5-phosphate phosphatase (EC 3.1.3.74), encoded by yidA [WP_036084922_1] or WP_036088186.1.

Genes: mtnN, acpS, pabB, mltG, EP57_RS05060, panD, ispE, hemW, EP57_RS08250, EP57_RS13275, EP57_RS14530, WP_077916865.1, EP57_RS06780, EP57_RS06325, rpsA, EP57_RS08605, EP57_RS13070, EP57_RS03115, ytkD, EP57_RS14045, EP57_RS16235, coaE, WP_077916823.1, EP57_RS07030, dxs, EP57_RS02260, EP57_RS11405, EP57_RS06970, WP_077916826.1, ssuE, namA, EP57_RS01835, hemL, hemA, gltX, gorA, queF, folE, EP57_RS10280, yjbM, EP57_RS14690, thiM, hemC, thiD, pdxK, folK, EP57_RS06005, sufU, EP57_RS14200, EP57_RS13825, fni, WP_077916870.1, ispG, ispF, EP57_RS10985, panB, ligA, EP57_RS10410, nadE, WP_052167589.1, nadR, EP57_RS09230, EP57_RS14725, menB, EP57_RS09265, EP57_RS09560, panC, WP_036088186.1, EP57_RS05850, coaA, hemB, coaBC, prmC, WP_077916732.1, coaD, yidA, EP57_RS10305, fghA, EP57_RS05785, EP57_RS03720, EP57_RS13845, WP_036087337.1, thiE, EP57_RS14510, cobA, hemE